Organism: Thiomicrorhabdus sediminis. Proteins placed by automatic annotation (unreviewed entries).

Other members. Genes: mvk (FE785_08510, A0A4P9K706), mvk (FE785_08505, A0A4P9K871)

Pathway: isopentenyl diphosphate biosynthesis via mevalonate pathway (isoprenoid biosynthesis) in Thiomicrorhabdus sediminis.
